# Biosynthesis of various plant secondary metabolites - Bifidobacterium aquikefiricola
KEGG pathway baqk00999
Organism: Bifidobacterium aquikefiricola (Prokaryotes > Bacteria > Actinomycetota > Bifidobacterium)
Genes are placed on KEGG's reference pathway by orthology. The organism may not use every step.
Only part of this genome's gene assignments is listed here.
Class: Metabolism > Biosynthesis of other secondary metabolites

Reactions:
L-Methionine => S-Adenosyl-L-methionine. Orthophosphate + Diphosphate + S-Adenosyl-L-methionine <=> ATP + L-Methionine + H2O (R00177, EC 2.5.1.6). Catalysed by S-adenosylmethionine synthetase: metK (QN215_04000).
cis-beta-D-Glucosyl-2-hydroxycinnamate => cis-2-Hydroxycinnamate. cis-beta-D-Glucosyl-2-hydroxycinnamate + H2O <=> cis-2-Hydroxycinnamate + D-Glucose (R04998, EC 3.2.1.21). Catalysed by beta-glucosidase: bglX (QN215_07275); beta-glucosidase: QN215_00820.
